CRISPR-Cas system in Halobacteroides halobius DSM 5150

Genome GCF_000328625.1 (Clostridia); 8 of 46 orthologous groups present.

- Cas3, CRISPR-Cas type I system-associated endonuclease/helicase Cas3 (COG1203): HALHA_RS04700 (WP_281098773.1, 770 aa)
- Cas2, CRISPR/Cas system-associated endoribonuclease Cas2 (COG1343): HALHA_RS04680 (WP_015326638.1, 81 aa)
- Cas4, CRISPR/Cas system-associated exonuclease Cas4, RecB family (COG1468): HALHA_RS04685 (WP_015326639.1, 189 aa)
- Cas1, CRISPR-Cas system-associated integrase Cas1 (COG1518): HALHA_RS04675 (WP_015326637.1, 338 aa)
- Cas7, CRISPR-Cas system type I effector complex subunit Cas7,  RAMP superfamily (COG1857): HALHA_RS04710 (WP_015326645.1, 319 aa)
- Cas4, CRISPR/Cas system-associated exonuclease Cas4, RecB family (COG4343): HALHA_RS04690 (WP_015326640.1, 305 aa)
- Cas6a, CRISPR/Cas system endoribonuclease Cas6, RAMP superfamily (COG5551): HALHA_RS04720 (WP_015326647.1, 318 aa)
- Cas8a4, CRISPR-Cas system type I-A effector complex large subunit Cas8a4 (COG5937): HALHA_RS04705 (WP_015326644.1, 622 aa)
Not found in this genome: Csm5 (COG1332), Cmr4 (COG1336), Csm3 (COG1337), Cas10 (COG1353), Cmr1 (COG1367), Csm2 (COG1421), Csx1 (COG1517), Csm4 (COG1567), Cas6 (COG1583), Cmr6 (COG1604), Cas5 (COG1688), Cmr3 (COG1769), Cas3 (COG2254), Cmr5 (COG3337), Csa3 (COG3415), Cas9 (COG3513), Cas7 (COG3649), Csm6 (COG4006), Cas10d (COG5930), Cas12a (COG5931), Cas3f (COG5932), Cas5f (COG5933), Cas6e (COG5934), Cas6f (COG5935), Cas7f (COG5936), Cas8b1 (COG5938), Cas8b2 (COG5939), Cas8b3 (COG5940), Cas8c (COG5941), Cas8e (COG5942), Cas8f (COG5943), Cas8g1 (COG5944), Csb1gr7 (COG5945), Csb5gr5 (COG5946), Csc1gr5 (COG5947), Csc2gr7 (COG5948), Cse2gr11 (COG5949), Csx10gr5 (COG5950)
